Carbohydrate-active enzymes of one genome, by CAZy family (locus or protein name [GenBank protein]).
Glycoside Hydrolases (GH) in 10 proteins; GlycosylTransferases (GT) in 18 proteins; Carbohydrate Esterases (CE) in 1 proteins; Carbohydrate-Binding Modules (CBM) in 9 proteins

GH3
  LP129_08835 (NagZ) [UZA50643.1]
GH23
  LP129_11600 [UZA51134.1]
  LP129_05485 [UZA52587.1]
  LP129_09050 [UZA50679.1]
  LP129_09350 [UZA50736.1]
GH23+CBM50+CBM50+CBM50+CBM50+CBM50+CBM50
  LP129_10430 [UZA50923.1]
GH103
  LP129_13865 [UZA51547.1]
  LP129_05880 [UZA52662.1]
GHnc
  LP129_12445 [UZA51278.1]
GT2
  LP129_01140 [UZA51804.1]
GT2+GT2
  LP129_01125 [UZA51801.1]
  LP129_07350 [UZA50375.1]
GT4
  LP129_07325 [UZA52923.1]
  LP129_07340 [UZA50373.1]
  LP129_08490 [UZA50580.1]
GT19
  LP129_03605 [UZA52248.1]
GT25
  LP129_07335 [UZA50372.1]
  LP129_07345 [UZA50374.1]
GT28
  LP129_11135 (MurG) [UZA51043.1]
GT30
  LP129_10650 [UZA50959.1]
GT32
  LP129_07330 [UZA50371.1]
GT51
  LP129_05265 (MtgA) [UZA52967.1]
  LP129_09335 (MrcB) [UZA50733.1]
  LP129_03730 [UZA52268.1]
GT107+GT107
  LP129_01320 [UZA51838.1]
GT119
  LP129_08680 (RodA) [UZA50616.1]
  LP129_02085 [UZA51977.1]
CE11
  LP129_02410 (LpxC) [UZA52939.1]
CBM50
  LP129_12550 (VgrG) [UZA51298.1]
  LP129_11415 [UZA51097.1]
  LP129_13085 (LysM) [UZA51400.1]
  LP129_12580 (VgrG) [UZA51304.1]
  LP129_00080 [UZA51611.1]
  LP129_07400 [UZA50382.1]
CBM50+CBM50
  LP129_12455 [UZA51280.1]
CBM50+CBM50+GH19
  LP129_12485 [UZA51285.1]

Together, these records describe Moraxella bovis SAM57978.